7-cyano-7-deazaguanine biosynthesis in Thauera humireducens

Class: Purine metabolism. Proteins placed by automatic annotation (unreviewed entries).

Member: 6-carboxytetrahydropterin synthase (EC 4.1.2.50). Genes: AC731_006930 (A0A127K418), AC731_009075 (A0A127K557)
  7,8-dihydroneopterin 3'-triphosphate + H2O = 6-carboxy-5,6,7,8-tetrahydropterin + triphosphate + acetaldehyde + 2 H(+) [RHEA:27966]
Member: 7-carboxy-7-deazaguanine synthase (EC 4.3.99.3). Genes: queE (AC731_017255, A0A127K990)
  6-carboxy-5,6,7,8-tetrahydropterin + H(+) = 7-carboxy-7-carbaguanine + NH4(+) [RHEA:27974]
Member: 7-cyano-7-deazaguanine synthase (EC 6.3.4.20). Genes: queC (AC731_017250, A0A127K989)
  7-carboxy-7-carbaguanine + NH4(+) + 2 ATP = 7-cyano-7-carbaguanine + 2 AMP + 2 diphosphate + 2 H(+) [RHEA:27982]
